Pathway: Phosphotransferase system (PTS) - Komagataeibacter saccharivorans
KEGG pathway ksc02060
Organism: Komagataeibacter saccharivorans (Prokaryotes > Bacteria > Alphaproteobacteria > Komagataeibacter)
Projected from a reference pathway through KEGG orthologs, so not all of it need apply to this organism.
Class: Environmental Information Processing > Membrane transport

[Interactions and regulation (reference wiring, genes placed by orthology)]
ptsO activates manX by phosphorylation.
manX is linked to D-Mannose 6-phosphate (relation type not given).
D-Mannose is linked to manX (relation type not given).

[Genes]
ptsO (CD178_01129): Phosphocarrier protein NPr [K02784]
manX (CD178_01128): PTS system mannose-specific EIIAB component [K02793; EC 2.7.1.191]
ptsI (CD178_01130): Phosphoenolpyruvate-protein phosphotransferase [K23993; EC 2.7.3.9, 2.7.1.202]
